MapMan bin: Coenzyme metabolism > phylloquinone biosynthesis > salvage phytyl-diphosphate biosynthesis > phytyl-phosphate kinase (VTE6)
Species: Oropetium thomaeum
Database: MapMan bin assignment (PLAZA 5.0)
Identifier: 7.14.1.1
Parent bin: Coenzyme metabolism > phylloquinone biosynthesis > salvage phytyl-diphosphate biosynthesis

Genes assigned to this bin (1):
- Ot_Chr3_g12387
